Organism: Paracoccidioides lutzii. Proteins placed by automatic annotation (unreviewed entries).

Sub-pathway: dimethylallyl diphosphate from isopentenyl diphosphate
Step 1 of 1: isopentenyl-diphosphate Delta-isomerase (EC 5.3.3.2). Genes: PAAG_03960 (C1GZL6)
  isopentenyl diphosphate = dimethylallyl diphosphate [RHEA:23284]

Pathway: dimethylallyl diphosphate biosynthesis (isoprenoid biosynthesis) in Paracoccidioides lutzii.
